L-histidine degradation into L-glutamate in Kordiimonas lacus

Class: Amino-acid degradation. Proteins placed by automatic annotation (unreviewed entries).

Sub-pathway: N-formimidoyl-L-glutamate from L-histidine
Step 1 of 3: histidine ammonia-lyase (EC 4.3.1.3). Genes: hutH (SAMN04488071_1663, A0A1G6YKU4)
  L-histidine = trans-urocanate + NH4(+) [RHEA:21232]
Step 2 of 3: urocanate hydratase (EC 4.2.1.49). Genes: hutU (SAMN04488071_1662, A0A1G6YMU8)
  4-imidazolone-5-propanoate = trans-urocanate + H2O [RHEA:13101]
Step 3 of 3: imidazolonepropionase (EC 3.5.2.7). Genes: hutI (SAMN04488071_1659, A0A1G6YK28)
  4-imidazolone-5-propanoate + H2O = N-formimidoyl-L-glutamate [RHEA:23660]
